One subsystem of EMBL GEMs Nitrospira defluvii, a genome-scale metabolic model of Nitrospira defluvii: 8 reactions and 6 genes.
The model file names no subsystems; reactions are grouped by the subsystem or pathway that their identifiers have in BiGG, VMH, KEGG or MetaCyc, so a group may be only a fragment of its pathway.

reaction | equation | compartment | EC | gene rule | PMID
Formate-tetrahydrofolate ligase | ATP + Formate + 5,6,7,8-Tetrahydrofolate → 10-Formyltetrahydrofolate + ADP + Phosphate | cytosol | 6.3.4.3 | WP_013250211.1 | -
Methenyltetrahydrofolate cyclohydrolase | H2O + 5,10-Methenyltetrahydrofolate ⇌ 10-Formyltetrahydrofolate + H+ | cytosol | 3.5.4.9 | WP_013247403.1 or WP_013250211.1 | -
Glycolaldehyde dehydrogenase | Glycolaldehyde + H2O + Nicotinamide adenine dinucleotide → Glycolate + 2 H+ + Nicotinamide adenine dinucleotide - reduced | cytosol | 1.2.1.21 | - | -
Glycine Cleavage System | Glycine + Nicotinamide adenine dinucleotide + 5,6,7,8-Tetrahydrofolate → CO2 + 5,10-Methylenetetrahydrofolate + Nicotinamide adenine dinucleotide - reduced + Ammonium | cytosol | 2.1.2.10 | WP_013249255.1 | -
Methylenetetrahydrofolate dehydrogenase (NADP) | 5,10-Methylenetetrahydrofolate + Nicotinamide adenine dinucleotide phosphate ⇌ 5,10-Methenyltetrahydrofolate + Nicotinamide adenine dinucleotide phosphate - reduced | cytosol | 1.5.1.5 | WP_013247403.1 | -
5 10 methylenetetrahydrofolatereductase  NADPH | 2 H+ + 5,10-Methylenetetrahydrofolate + Nicotinamide adenine dinucleotide phosphate - reduced → 5-Methyltetrahydrofolate + Nicotinamide adenine dinucleotide phosphate | cytosol | 1.5.1.20 | WP_013247404.1 | -
2-amino-4-hydroxy-6-hydroxymethyldihydropteridine diphosphokinase | ATP + 2 Amino 4 hydroxy 6 hydroxymethyl 7 8 dihydropteridine → AMP + H+ + 2 Amino 4 hydroxy 6 hydroxymethyl 7 8 dihydropteridine diphosphate | cytosol | - | WP_013247103.1 | -
Dihydropteroate synthase | 4-Aminobenzoate + 2 Amino 4 hydroxy 6 hydroxymethyl 7 8 dihydropteridine diphosphate → Dihydropteroate + Diphosphate | cytosol | 2.5.1.15 | WP_013249263.1 | -

Genes: WP_013249263.1, WP_013250211.1, WP_013249255.1, WP_013247103.1, WP_013247403.1, WP_013247404.1

Subsystem: Folate Metabolism